EMBL GEMs Entomoplasma luminosum ATCC 49195: Cysteine Metabolism
Organism: Entomoplasma luminosum ATCC 49195
7 reactions and 3 genes.
The model file names no subsystems; reactions are grouped by the subsystem or pathway that their identifiers have in BiGG, VMH, KEGG or MetaCyc, so a group may be only a fragment of its pathway.

1. Alanyl aminopeptidase (cys-gly) (AMPTASECG), EC 3.4.13.18
   Cys-Gly + H2O => L-Cysteine + Glycine  (cytosol)
   Genes: WP_025734494.1

2. Cysteine desulfurase (CYSDSF)
   L-Cysteine => L-Alanine + Sulfur  (cytosol)

3. Sulfate adenyltransferase (SADT2), EC 2.7.7.4
   ATP + GTP + H2O + Sulfate => Adenosine 5'-phosphosulfate + GDP + Phosphate + Diphosphate  (cytosol)
   Genes: WP_025734492.1

4. Adenylyl-sulfate kinase (ADSK), EC 2.7.1.25
   Adenosine 5'-phosphosulfate + ATP => ADP + H+ + 3'-Phosphoadenylyl sulfate  (cytosol)

5. Phosphoadenylyl-sulfate reductase (thioredoxin) (PAPSR), EC 1.8.4.8
   3'-Phosphoadenylyl sulfate + Reduced thioredoxin => 2 H+ + Adenosine 3',5'-bisphosphate + Sulfite + Oxidized thioredoxin  (cytosol)
   Genes: WP_025734516.1

6. 3',5'-bisphosphate nucleotidase (BPNT), EC 3.1.3.7
   H2O + Adenosine 3',5'-bisphosphate => AMP + Phosphate  (cytosol)

7. Sulfite reductase  NADPH2 (SULR), EC 1.8.1.2
   5 H+ + 3 NADPH + Sulfite => 3 H2O + Hydrogen sulfide + 3 NADP+  (cytosol)

Genes: WP_025734494.1, WP_025734516.1, WP_025734492.1